Glycerophospholipid metabolism in Rhodobacter aestuarii

Class: Membrane lipid metabolism. Proteins placed by automatic annotation (unreviewed entries).

Member: glycerol-3-phosphate dehydrogenase [NAD(P)(+)] (EC 1.1.1.94); glycerol-3-phosphate dehydrogenase (NAD(+)) (EC 1.1.1.8). Genes: gpsA (SAMN05421580_104149, A0A1N7LL62)
  sn-glycerol 3-phosphate + NAD(+) = dihydroxyacetone phosphate + NADH + H(+) [RHEA:11092]
  sn-glycerol 3-phosphate + NADP(+) = dihydroxyacetone phosphate + NADPH + H(+) [RHEA:11096]
